Carbohydrate-active enzymes of one genome, by CAZy family (locus or protein name [GenBank protein]).
Glycoside Hydrolases (GH) in 18 proteins; GlycosylTransferases (GT) in 28 proteins; Carbohydrate Esterases (CE) in 6 proteins; Carbohydrate-Binding Modules (CBM) in 11 proteins

GH13
  M5E87_00870 (fragment) [UQT50831.1]
  M5E87_00860 (fragment) [UQT48731.1]
  M5E87_00865 (fragment) [UQT48732.1]
GH18
  M5E87_07205 (fragment) [UQT49563.1]
  M5E87_07200 (fragment) [UQT49562.1]
  M5E87_21630 (fragment) [UQT47539.1]
GH25
  M5E87_18840 (fragment) [UQT47155.1]
GH31
  M5E87_18385 (fragment) [UQT47090.1]
  M5E87_18390 (fragment) [UQT47091.1]
  M5E87_18395 (fragment) [UQT47092.1]
  M5E87_18415 (fragment) [UQT47094.1]
  M5E87_18410 (fragment) [UQT47093.1]
GH33
  M5E87_25820 (fragment) [UQT48085.1]
  M5E87_25815 (fragment) [UQT48084.1]
GH36
  M5E87_16905 [UQT46880.1]
GH125
  M5E87_18325 (fragment) [UQT47078.1]
GH190
  M5E87_22875 (fragment) [UQT47701.1]
GT1
  M5E87_17570 (fragment) [UQT46977.1]
  M5E87_17565 (fragment) [UQT46976.1]
  M5E87_17575 (fragment) [UQT46978.1]
GT2
  M5E87_09435 (fragment) [UQT49854.1]
  M5E87_09005 [UQT49786.1]
  M5E87_01610 (fragment) [UQT48827.1]
  M5E87_01605 (fragment) [UQT48826.1]
  M5E87_01615 (fragment) [UQT48828.1]
  M5E87_09440 (fragment) [UQT49855.1]
  M5E87_17740 [UQT50728.1]
GT4
  M5E87_24070 (fragment) [UQT47860.1]
  M5E87_24035 (fragment) [UQT47855.1]
  M5E87_14075 (fragment) [UQT50446.1]
  M5E87_24045 (fragment) [UQT47857.1]
  M5E87_24030 (fragment) [UQT47854.1]
  M5E87_24040 (fragment) [UQT47856.1]
GT5
  M5E87_00900 (fragment) [UQT48736.1]
  M5E87_00905 (fragment) [UQT48737.1]
GT26
  M5E87_26980 (fragment) [UQT48240.1]
GT28
  M5E87_14020 (fragment) [UQT50685.1]
  M5E87_27180 (fragment) [UQT48267.1]
  M5E87_14010 (fragment) [UQT50441.1]
  M5E87_27190 (fragment) [UQT48269.1]
  M5E87_27185 (fragment) [UQT48268.1]
GT39
  M5E87_00975 (fragment) [UQT48746.1]
  M5E87_00985 (fragment) [UQT48748.1]
GT51
  M5E87_23925 [UQT47840.1]
GT119
  M5E87_23280 (fragment) [UQT47762.1]
CE4
  M5E87_13785 (fragment) [UQT50900.1]
  M5E87_04795 [UQT49238.1]
CE7
  M5E87_25840 (fragment) [UQT50800.1]
CE9
  M5E87_04285 (fragment) [UQT49179.1]
  M5E87_04290 (fragment) [UQT49180.1]
CEnc
  M5E87_25835 (fragment) [UQT48087.1]
CBM12
  M5E87_00125 [UQT48620.1]
  M5E87_29400 [UQT48596.1]
CBM32
  M5E87_16915 [UQT46882.1]
CBM35
  M5E87_18425 [UQT50733.1]
CBM35+CBM35
  M5E87_18440 (fragment) [UQT47096.1]
CBM40+GH33
  M5E87_25825 (fragment) [UQT48086.1]
CBM50
  M5E87_00065 [UQT48609.1]
  M5E87_29320 [UQT48581.1]
CBM50+CBM50
  M5E87_21635 [UQT47540.1]
CBM54
  M5E87_02090 (fragment) [UQT48894.1]
CBM61
  M5E87_18445 (fragment) [UQT47097.1]

This is Flavonifractor plautii NB2A-20-GAM.